Organism: Bacteroides pyogenes. Proteins placed by automatic annotation (unreviewed entries).

Sub-pathway: L-threonine from L-aspartate
Step 1 of 5: aspartate kinase (EC 2.7.2.4). Genes: FNJ60_11880 (A0A5D3F1N6)
  L-aspartate + ATP = 4-phospho-L-aspartate + ADP [RHEA:23776]
Step 1 of 5: aspartate kinase (EC 2.7.2.4); homoserine dehydrogenase (EC 1.1.1.3). Genes: thrA (FNJ60_13430, A0A5D3EZ10)
  L-aspartate + ATP = 4-phospho-L-aspartate + ADP [RHEA:23776]
  L-homoserine + NAD(+) = L-aspartate 4-semialdehyde + NADH + H(+) [RHEA:15757]
  L-homoserine + NADP(+) = L-aspartate 4-semialdehyde + NADPH + H(+) [RHEA:15761]
Step 2 of 5: aspartate-semialdehyde dehydrogenase (EC 1.2.1.11). Genes: asd (FNJ60_11060, A0A5D3FCT9)
  L-aspartate 4-semialdehyde + phosphate + NADP(+) = 4-phospho-L-aspartate + NADPH + H(+) [RHEA:24284]
Step 5 of 5: threonine synthase (EC 4.2.3.1). Genes: thrC (FNJ60_13420, A0A5D3F9I2)
  O-phospho-L-homoserine + H2O = L-threonine + phosphate [RHEA:10840]

Pathway: L-threonine biosynthesis (amino-acid biosynthesis) in Bacteroides pyogenes.
